A KEGG organism pathway
Organism: Thalassobellus suaedae (Prokaryotes > Bacteria > Bacteroidota > Thalassobellus)
Derived from the reference map by orthology, which does not show that the pathway is active here.
Only part of this genome's gene assignments is listed here.

Reactions:
* 5-Aminopentanoate <=> 5-Oxopentanoate. 5-Aminopentanoate + 2-Oxoglutarate <=> 5-Oxopentanoate + L-Glutamate (R02274, EC 2.6.1.48). Catalysed by 4-aminobutyrate aminotransferase / (S)-3-amino-2-methylpropionate transaminase / 5-aminovalerate transaminase: RHP49_07410.
* 5-Oxopentanoate <=> Glutarate. 5-Oxopentanoate + NAD+ + H2O <=> Glutarate + NADH + H+ (R02401, EC 1.2.1.20). Catalysed by succinate-semialdehyde dehydrogenase / glutarate-semialdehyde dehydrogenase: RHP49_07435.
* Glutaryl-CoA => Crotonoyl-CoA. Glutaryl-CoA + Electron-transferring flavoprotein <=> Crotonoyl-CoA + Reduced electron-transferring flavoprotein + CO2 (R02488, EC 1.3.8.6). Catalysed by glutaryl-CoA dehydrogenase: RHP49_05140.
* Acetoacetyl-CoA => Acetyl-CoA. 2 Acetyl-CoA <=> CoA + Acetoacetyl-CoA (R00238, EC 2.3.1.9). Catalysed by acetyl-CoA C-acetyltransferase: RHP49_14360.
* L-2-Aminoadipate 6-semialdehyde <=> L-2-Aminoadipate (R13037). Catalysed by L-aminoadipate-semialdehyde dehydrogenase: RHP49_07745.
* [Dihydrolipoyllysine-residue succinyltransferase] S-glutaryldihydrolipoyllysine => Glutaryl-CoA. Glutaryl-CoA + Enzyme N6-(dihydrolipoyl)lysine <=> CoA + [Dihydrolipoyllysine-residue succinyltransferase] S-glutaryldihydrolipoyllysine (R02571, EC 2.3.1.61). Catalysed by 2-oxoglutarate dehydrogenase E2 component (dihydrolipoamide succinyltransferase): odhB (RHP49_08485), RHP49_11860.
* Enzyme N6-(dihydrolipoyl)lysine => Enzyme N6-(lipoyl)lysine. Enzyme N6-(dihydrolipoyl)lysine + NAD+ <=> Enzyme N6-(lipoyl)lysine + NADH + H+ (R07618, EC 1.8.1.4). Catalysed by dihydrolipoyl dehydrogenase: lpdA (RHP49_00845), lpdA (RHP49_14285).

The pathway described above: Lysine degradation - Thalassobellus suaedae
KEGG pathway tsx00310
Class: Metabolism > Amino acid metabolism
